# Endocytosis - Bremia lactucae (lettuce downy mildew)
KEGG pathway blac04144
Organism: Bremia lactucae (lettuce downy mildew) (Eukaryotes > Protists > Stramenopiles > Oomycetes)
Projected from a reference pathway through KEGG orthologs, so not all of it need apply to this organism.
Only part of this genome's gene assignments is listed here.
Class: Cellular Processes > Transport and catabolism

Interactions and regulation (reference wiring, genes placed by orthology)
- CCR75_006086 binds CCR75_002548.

Genes
- CCR75_000449 (94344227): phospholipase D1/2 [K01115; EC 3.1.4.4]
- CCR75_004512 (94348269): clathrin heavy chain [K04646]
- CCR75_000835 (94344612): actin related protein 2/3 complex, subunit 3 [K05756]
- CCR75_000214 (94343993): actin related protein 2/3 complex, subunit 1A/1B [K05757]
- CCR75_003225 (94346993): actin related protein 2/3 complex, subunit 2 [K05758]
- CCR75_008743 (94352464): Ras-related protein Rab-22 [K07891]
- CCR75_000249 (94344028): Ras-related protein Rab-7A [K07897; EC 3.6.5.2]
- CCR75_002168 (94345938): Ras-related protein Rab-8A [K07901]
- CCR75_006172 (94349914): ADP-ribosylation factor 1/2 [K07937]
- CCR75_006630 (94350369): ADP-ribosylation factor 1/2 [K07937]
- CCR75_007585 (94351314): F-actin-capping protein subunit beta [K10365]
- CCR75_005542 (94349294): ESCRT-II complex subunit VPS22 [K12188]
- CCR75_002548 (94346316): charged multivesicular body protein 2A [K12191]
- CCR75_006086 (94349829): charged multivesicular body protein 1 [K12197]
- CCR75_005716 (94349463): vacuolar protein sorting-associated protein 45 [K12479]
- CCR75_005434 (94349186): actin-related protein 2 [K17260]
- CCR75_008827 (94352545): WASH complex subunit 5 [K18464]
- CCR75_006949 (94350685): WASH complex subunit 4 [K18465]
- CCR75_004849 (94348606): actin-related protein 3 [K18584]
